Pathway: Carbon fixation in photosynthetic organisms - Prevotella herbatica
KEGG pathway pher00710
Organism: Prevotella herbatica (Prokaryotes > Bacteria > Bacteroidota > Prevotella)
Genes are placed on KEGG's reference pathway by orthology. The organism may not use every step.
Class: Metabolism > Energy metabolism

[CAM (Crassulacean acid metabolism), light (module M00169, complete in this genome)]
1. (S)-Malate <=> Pyruvate + CO2. (S)-Malate + NADP+ <=> Pyruvate + CO2 + NADPH + H+ (R00216, EC 1.1.1.40). Catalysed by malate dehydrogenase (oxaloacetate-decarboxylating)(NADP+): prwr041_21820.
2. Pyruvate => Phosphoenolpyruvate. ATP + Pyruvate + Orthophosphate <=> AMP + Phosphoenolpyruvate + Diphosphate (R00206, EC 2.7.9.1). Catalysed by pyruvate, orthophosphate dikinase: prwr041_22230.

[Reductive pentose phosphate cycle (Calvin cycle) (module M00165, partly present)]
1. CO2 + D-Ribulose 1,5-bisphosphate => 3-Phospho-D-glycerate. Reaction R00024. No gene is listed for this step.
2. 3-Phospho-D-glycerate => 3-Phospho-D-glyceroyl phosphate. ATP + 3-Phospho-D-glycerate <=> ADP + 3-Phospho-D-glyceroyl phosphate (R01512, EC 2.7.2.3). Catalysed by phosphoglycerate kinase: pgk (prwr041_02120).
3. 3-Phospho-D-glyceroyl phosphate => D-Glyceraldehyde 3-phosphate. D-Glyceraldehyde 3-phosphate + Orthophosphate + NAD+ <=> 3-Phospho-D-glyceroyl phosphate + NADH + H+ (R01061, EC 1.2.1.12). Catalysed by glyceraldehyde 3-phosphate dehydrogenase (phosphorylating): prwr041_19750.
4. D-Glyceraldehyde 3-phosphate => Glycerone phosphate. Reaction R01015. No gene is listed for this step.
5. D-Glyceraldehyde 3-phosphate + Glycerone phosphate => D-Fructose 1,6-bisphosphate. D-Fructose 1,6-bisphosphate <=> Glycerone phosphate + D-Glyceraldehyde 3-phosphate (R01068, EC 4.1.2.13). Catalysed by fructose-bisphosphate aldolase, class I: fda (prwr041_04540); fructose-bisphosphate aldolase, class II: prwr041_15710.
6. D-Fructose 1,6-bisphosphate => D-Fructose 6-phosphate. D-Fructose 1,6-bisphosphate + H2O <=> D-Fructose 6-phosphate + Orthophosphate (R00762, EC 3.1.3.11). Catalysed by fructose-1,6-bisphosphatase III: fbp (prwr041_00440).
7. D-Fructose 6-phosphate + D-Glyceraldehyde 3-phosphate <=> D-Erythrose 4-phosphate + D-Xylulose 5-phosphate (R01067, EC 2.2.1.1). Catalysed by transketolase: prwr041_25170.
8. D-Erythrose 4-phosphate + Glycerone phosphate => Sedoheptulose 1,7-bisphosphate. Sedoheptulose 1,7-bisphosphate <=> Glycerone phosphate + D-Erythrose 4-phosphate (R01829, EC 4.1.2.13). Catalysed by fructose-bisphosphate aldolase, class I: fda; fructose-bisphosphate aldolase, class II: prwr041_15710.
9. From the product of step 7: D-Erythrose 4-phosphate + D-Fructose 6-phosphate => Sedoheptulose 7-phosphate + D-Glyceraldehyde 3-phosphate. Reaction R08575. No gene is listed for this step.
10. From the product of step 8: Sedoheptulose 1,7-bisphosphate => Sedoheptulose 7-phosphate. Reaction R01845. No gene is listed for this step.
11. Sedoheptulose 7-phosphate + D-Glyceraldehyde 3-phosphate <=> D-Ribose 5-phosphate + D-Xylulose 5-phosphate (R01641, EC 2.2.1.1). Catalysed by transketolase: prwr041_25170.
12. D-Ribose 5-phosphate <=> D-Ribulose 5-phosphate (R01056, EC 5.3.1.6). Catalysed by ribose 5-phosphate isomerase B: prwr041_25180.
13. From the product of step 11: D-Xylulose 5-phosphate => D-Ribulose 5-phosphate. D-Ribulose 5-phosphate <=> D-Xylulose 5-phosphate (R01529, EC 5.1.3.1). Catalysed by ribulose-phosphate 3-epimerase: prwr041_19350.
14. D-Ribulose 5-phosphate => D-Ribulose 1,5-bisphosphate. Reaction R01523. No gene is listed for this step.

[Further reactions]
* Oxaloacetate => (S)-Malate. (S)-Malate + NAD+ <=> Oxaloacetate + NADH + H+ (R00342, EC 1.1.1.37). Catalysed by malate dehydrogenase: prwr041_08630.
* Oxaloacetate => Phosphoenolpyruvate. ATP + Oxaloacetate <=> ADP + Phosphoenolpyruvate + CO2 (R00341, EC 4.1.1.49). Catalysed by phosphoenolpyruvate carboxykinase (ATP): pckA (prwr041_10080).

[Modules complete in this genome]
* CAM (Crassulacean acid metabolism), light (M00169)
